Nitrate reduction (denitrification) in Oharaeibacter diazotrophicus

Class: Nitrogen metabolism. Proteins placed by automatic annotation (unreviewed entries).

Sub-pathway: dinitrogen from nitrate
Step 2 of 4: nitrite reductase (NO-forming) (EC 1.7.2.1). Genes: EDD54_4555 (A0A4R6R569)
  nitric oxide + Fe(III)-[cytochrome c] + H2O = Fe(II)-[cytochrome c] + nitrite + 2 H(+) [RHEA:15233]
